Glycine biosynthesis in Nitratireductor aquibiodomus

Class: Amino-acid biosynthesis. Proteins placed by automatic annotation (unreviewed entries).

Sub-pathway: glycine from L-serine
Step 1 of 1: glycine hydroxymethyltransferase (EC 2.1.2.1). Genes: glyA (SAMN05216452_0026, A0A1H4IK50)
  (6R)-5,10-methylene-5,6,7,8-tetrahydrofolate + glycine + H2O = (6S)-5,6,7,8-tetrahydrofolate + L-serine [RHEA:15481]
